Ubiquinone and other terpenoid-quinone biosynthesis in Achromobacter mucicolens
Subsystem of 1389922.10 (emmamglass/ProbioticsAndWomensHealth), a genome-scale metabolic model of Achromobacter mucicolens. It holds 27 reactions and 42 genes.
The model file names no subsystems; reactions are grouped by the subsystem or pathway that their identifiers have in BiGG, VMH, KEGG or MetaCyc, so a group may be only a fragment of its pathway.
Identifiers like vap:Vapar_5778 are KEGG genes, often of other species, which seem to stand in for this genome's matching genes.

1. R07501 (rxn23797_c), EC 2.1.1.-, 2.1.1.295
   S-Adenosyl-L-methionine + 2-Methyl-6-phytylquinol → S-Adenosyl-homocysteine + 2,3-Dimethyl-5-phytylquinol + H+  (cytosol)
   Genes: vap:Vapar_5778

2. R05614 (rxn32357_c), EC 2.1.1.64
   2-Octaprenyl-3-methyl-5-hydroxy-6-methoxy-1,4-benzoquinone + S-Adenosyl-L-methionine ⇌ Ubiquinone-8 + S-Adenosyl-homocysteine + 3 H+  (cytosol)
   Genes: xba:C7S18_13160 or reu:Reut_B4637 or fph:Fphi_0504 or axy:AXYL_01708

3. S-Adenosyl-L-Methionine:3-(All-Trans-Octaprenyl)Benzene-1,2-Diol 2-O-Methyltransferase (rxn03395_c), EC 2.1.1.222
   S-Adenosyl-L-methionine + 2-Octaprenyl-6-hydroxyphenol ⇌ 2-Octaprenyl-6-methoxyphenol + S-Adenosyl-homocysteine + H+  (cytosol)
   Genes: xba:C7S18_13160 or reu:Reut_B4637 or fph:Fphi_0504 or axy:AXYL_01708

4. S-Adenosyl-L-Methionine:3-Polyprenylcatechol 1-O-Methyltransferase; (rxn33220_c), EC 2.1.1.-, 2.1.1.222
   S-Adenosyl-L-methionine + 3-Polyprenylcatechol ⇌ 2-Polyprenyl-6-methoxyphenol + S-Adenosyl-homocysteine + H+  (cytosol)
   Genes: xba:C7S18_13160 or reu:Reut_B4637 or fph:Fphi_0504 or axy:AXYL_01708

5. R08781 (rxn15785_c), EC 2.1.1.114, 2.1.1.64
   2-Polyprenyl-3-methyl-5-hydroxy-6-methoxy-1,4-benzoquinone + S-Adenosyl-L-methionine ⇌ S-Adenosyl-homocysteine + Q  (cytosol)
   Genes: xba:C7S18_13160 or reu:Reut_B4637 or fph:Fphi_0504 or axy:AXYL_01708

6. R08774 (rxn15783_c), EC 2.1.1.201
   2-Polyprenyl-6-methoxy-1,4-benzoquinone + S-Adenosyl-L-methionine ⇌ 2-Polyprenyl-3-methyl-6-methoxy-1,4-benzoquinone + S-Adenosyl-homocysteine + H+  (cytosol)
   Genes: tos:Theos_1987 or phm:PSMK_02550 or bic:LMTR13_05175 or adt:APT56_02635

7. S-Adenosyl-L-Methione:Demethylmenaquinone Methyltransferase (rxn06831_c), EC 2.1.1.163
   2dmmq7 + S-Adenosyl-L-methionine ⇌ S-Adenosyl-homocysteine + H+ + mql7  (cytosol)
   Genes: tos:Theos_1987 or phm:PSMK_02550 or bic:LMTR13_05175 or adt:APT56_02635

8. S-adenosyl-L-methione:demethylmenaquinol methyltransferase (rxn16584_c), EC 2.1.1.163
   Demethylmenaquinol + S-Adenosyl-L-methionine ⇌ S-Adenosyl-homocysteine + H+ + Menaquinol  (cytosol)
   Genes: tos:Theos_1987 or phm:PSMK_02550 or bic:LMTR13_05175 or adt:APT56_02635

9. Nadh:Menaquinone Oxidoreductase (rxn11156_c), EC 1.6.5.2
   NADH + H+ + mql7 ⇌ NAD + Menaquinol  (cytosol)
   Genes: pact:CA264_10595 or dgi:Desgi_2643 or esj:SJ05684_b55300 or tye:THEYE_A0331 or dat:HRM2_16600 or axn:AX27061_3655

10. R08775 (rxn15784_c), EC 1.14.13.-
   NADPH + O2 + 2-Polyprenyl-3-methyl-6-methoxy-1,4-benzoquinone ⇌ 2-Polyprenyl-3-methyl-5-hydroxy-6-methoxy-1,4-benzoquinone + H2O + NADP  (cytosol)
   Genes: axy:AXYL_05618

11. R08773 (rxn15782_c), EC 1.14.13.-
   O2 + 2-Polyprenyl-6-methoxyphenol ⇌ 2-Polyprenyl-6-methoxy-1,4-benzoquinone + H2O  (cytosol)
   Genes: axy:AXYL_00994

12. Tyrosine Transaminase (rxn37937_c), EC 2.6.1.1, 2.6.1.5, 2.6.1.57
   L-Tyrosine + 2-Oxoglutarate ⇌ p-hydroxyphenylpyruvate + L-Glutamate  (cytosol)
   Genes: ais:BUW96_09310 or bfz:BAU07_03700 or axn:AX27061_1989 or achb:DVB37_14115 or axy:AXYL_00189 or adt:APT56_15700 or asw:CVS48_03290 or ais:BUW96_17810

13. 4-Hydroxyphenylpyruvate-Dioxygenase-Rxn.E (rxn37995_c), EC 1.13.11.27
   O2 + p-hydroxyphenylpyruvate → CO2 + Homogentisate  (cytosol)
   Genes: asw:CVS48_02570

14. 4-hydroxy-3-polyprenylbenzoate carboxy-lyase (rxn33766_c), EC 4.1.1.-
   2-Polyprenylphenol + CO2 ⇌ 4-Hydroxy-3-polyprenylbenzoate + H+  (cytosol)
   Genes: axy:AXYL_05125 or ais:BUW96_23220

15. Polyisopentenylpyrolinate:4-hydroxybenzoate nonaprenyltransferase (rxn11643_c), EC 2.5.1.-, 2.5.1.39
   Polyprenyl diphosphate + 4-Hydroxybenzoate ⇌ PPi + H+ + 4-Hydroxy-3-polyprenylbenzoate  (cytosol)
   Genes: ais:BUW96_24925 or cbx:Cenrod_0966

16. rxn03394 (rxn03394_c), EC 1.14.13.-
   2-Octaprenylphenol + NADPH + O2 + H+ → 2-Octaprenyl-6-hydroxyphenol + H2O + NADP  (cytosol)
   Genes: achb:DVB37_01660

17. 2-polyprenylphenol,NADPH:oxygen oxidoreductase (6-hydroxylating) (rxn32466_c)
   NADPH + O2 + H+ + 2-Polyprenylphenol ⇌ 3-Polyprenylcatechol + H2O + NADP  (cytosol)
   Genes: achb:DVB37_01660

18. rxn03397_c, EC 2.1.1.201
   2-Octaprenyl-6-methoxy-1,4-benzoquinone + S-Adenosyl-L-methionine → 2-Octaprenyl-3-methyl-6-methoxy-1,4-benzoquinone + S-Adenosyl-homocysteine + H+  (cytosol)
   Genes: tos:Theos_1987 or phm:PSMK_02550 or bic:LMTR13_05175 or adt:APT56_02635

19. rxn04674 (rxn04674_c), EC 2.1.1.163
   Demethylphylloquinone + S-Adenosyl-L-methionine → Vitamin K1 + S-Adenosyl-homocysteine + H+  (cytosol)
   Genes: tos:Theos_1987 or phm:PSMK_02550 or bic:LMTR13_05175 or adt:APT56_02635

20. chorismate pyruvate-lyase (4-hydroxybenzoate-forming) (rxn00966_c), EC 4.1.3.40
   Chorismate → Pyruvate + 4-Hydroxybenzoate  (cytosol)
   Genes: axy:AXYL_02700

21. All-Trans-Octaprenyl-Diphosphate:4-Hydroxybenzoate 3-Octaprenyltransferase (rxn03893_c), EC 2.5.1.-, 2.5.1.39
   Farnesylfarnesylgeraniol + 4-Hydroxybenzoate → 3-Octaprenyl-4-hydroxybenzoate + PPi + H+  (cytosol)
   Genes: ais:BUW96_24925 or cbx:Cenrod_0966

22. RXN-2562 (rxn23800_c), EC 2.1.1.95
   delta-Tocopherol + S-Adenosyl-L-methionine → beta-Tocopherol + S-Adenosyl-homocysteine + H+  (cytosol)
   Genes: cman:A9D14_18045 or rva:Rvan_2344 or moc:BB934_00915

23. S-adenosyl-L-methionine:gamma-tocopherol 5-O-methyltransferase (rxn27334_c), EC 2.1.1.95
   gamma-Tocopherol + S-Adenosyl-L-methionine → Vitamin E + S-Adenosyl-homocysteine + H+  (cytosol)
   Genes: cman:A9D14_18045 or rva:Rvan_2344 or moc:BB934_00915

24. 4-Hydroxybenzoyl-CoA hydrolase (rxn00965_c), EC 3.1.2.23
   4-Hydroxybenzoyl-CoA + H2O → CoA + H+ + 4-Hydroxybenzoate  (cytosol)
   Genes: axo:NH44784_015901 or gpb:HDN1F_32790 or apac:S7S_06315

25. R08588 (rxn15754_c), EC 1.21.-.-
   Dehypoxanthine futalosine → Cyclic de-hypoxanthine futalosine + 2 H+  (cytosol)
   Genes: tts:Ththe16_1102

26. 5-Enolpyruvoyl-6-Hydroxy-2-Succinylcyclohex-3-Ene-1-Carboxylate Pyruvate-Lyase [(1R,6R)-6-Hydroxy-2-Succinylcyclohexa-2,4-Diene-1-Carboxylate-Forming] (rxn25492_c), EC 4.2.99.20
   2-Succinyl-5-enolpyruvyl-6-hydroxy-3-cyclohexene-1-carboxylate → SHCHC + Pyruvate  (cytosol)
   Genes: cag:Cagg_1168 or afl:Aflv_0382

27. 1,4-dihydroxy-2-naphthoyl-CoA hydrolase (rxn25494_c), EC 3.1.2.28
   1,4-Dihydroxy-2-naphthoyl-CoA + H2O → 1-4-Dihydroxy-2-naphthoate + CoA + H+  (cytosol)
   Genes: app:CAP2UW1_4331

Genes: vap:Vapar_5778, ais:BUW96_09310, bfz:BAU07_03700, axn:AX27061_1989, achb:DVB37_14115, axy:AXYL_00189, adt:APT56_15700, asw:CVS48_03290, ais:BUW96_17810, pact:CA264_10595, dgi:Desgi_2643, esj:SJ05684_b55300, tye:THEYE_A0331, dat:HRM2_16600, axn:AX27061_3655, axy:AXYL_05125, ais:BUW96_23220, achb:DVB37_01660, xba:C7S18_13160, reu:Reut_B4637, fph:Fphi_0504, axy:AXYL_01708, tos:Theos_1987, phm:PSMK_02550, bic:LMTR13_05175, adt:APT56_02635, ais:BUW96_24925, cbx:Cenrod_0966, axy:AXYL_02700, cman:A9D14_18045, rva:Rvan_2344, moc:BB934_00915, axo:NH44784_015901, gpb:HDN1F_32790, apac:S7S_06315, axy:AXYL_05618, tts:Ththe16_1102, axy:AXYL_00994, cag:Cagg_1168, afl:Aflv_0382, asw:CVS48_02570, app:CAP2UW1_4331